Gluconeogenesis in Desulfitobacterium hafniense DCB-2

Class: Carbohydrate biosynthesis. Proteins placed by automatic annotation (unreviewed entries).

Member: pyruvate, water dikinase (EC 2.7.9.2). Genes: Dhaf_4240 (B8FUH7)
  pyruvate + ATP + H2O = phosphoenolpyruvate + AMP + phosphate + 2 H(+) [RHEA:11364]
Member: triose-phosphate isomerase (EC 5.3.1.1). Genes: Dhaf_2635 (B8FW49), tpiA (Dhaf_4717, B8FXW1)
  D-glyceraldehyde 3-phosphate = dihydroxyacetone phosphate [RHEA:18585]
Member: phosphoenolpyruvate carboxykinase (ATP) (EC 4.1.1.49). Genes: pckA (Dhaf_1134, B8FZX0)
  oxaloacetate + ATP = phosphoenolpyruvate + ADP + CO2 [RHEA:18617]
Member: L-serine ammonia-lyase (EC 4.3.1.17). Genes: Dhaf_3836 (B8FS64)
  L-serine = pyruvate + NH4(+) [RHEA:19169]
